Organism: Symbiodinium natans. Proteins placed by automatic annotation (unreviewed entries).

Other members. Genes: FAD4 (SNAT2548_LOCUS5873, A0A812J8R6), FAD4 (SNAT2548_LOCUS15322, A0A812MX80), SNAT2548_LOCUS32064 (A0A812UFE6)

Pathway: fatty acid metabolism (lipid metabolism) in Symbiodinium natans.
